Fatty acid synthesis in Paraburkholderia fungorum
Subsystem of Paraburkholderia_fungorum_MAG_06_testmultiplegenomes (TheMEMOLab/SalmonMicrobialGenomeAtlas_SMGA), a genome-scale metabolic model of Paraburkholderia fungorum. It holds 74 reactions and 28 genes.

1. 10-methyl-3-oxo-undecanoyl-ACPNADP+ oxidoreductase (3OAR10M11)
   10-methyl-3-oxo-undecanoyl-ACP + H+ + NADPH <-> 10-methyl-3-hydroxy-undecanoyl-ACP + NADP+  (cytosol)
   Genes: Paraburkholderia_fungorum_MAG_06__testmultiplegenomes.RAST.CDS.2056

2. 10-methyl-3-oxo-dodecanoyl-ACPNADP+ oxidoreductase (3OAR10M12)
   10-methyl-3-oxo-dodecanoyl-ACP + H+ + NADPH <-> 10-methyl-3-hydroxy-dodecanoyl-ACP + NADP+  (cytosol)
   Genes: Paraburkholderia_fungorum_MAG_06__testmultiplegenomes.RAST.CDS.2056

3. 11-methyl-3-oxo-dodecanoyl-ACPNADP+ oxidoreductase (3OAR11M12)
   11-methyl-3-oxo-dodecanoyl-ACP + H+ + NADPH <-> 11-methyl-3-hydroxy-dodecanoyl-ACP + NADP+  (cytosol)
   Genes: Paraburkholderia_fungorum_MAG_06__testmultiplegenomes.RAST.CDS.2056

4. 12-methyl-3-oxo-tridecanoyl-ACPNADP+ oxidoreductase (3OAR12M13)
   12-methyl-3-oxo-tridecanoyl-ACP + H+ + NADPH <-> 12-methyl-3-hydroxy-tridecanoyl-ACP + NADP+  (cytosol)
   Genes: Paraburkholderia_fungorum_MAG_06__testmultiplegenomes.RAST.CDS.2056

5. 12-methyl-3-oxo-tetra-decanoyl-ACPNADP+ oxidoreductase (3OAR12M14)
   12-methyl-3-oxo-tetra-decanoyl-ACP + H+ + NADPH <-> 12-methyl-3-hydroxy-tetra-decanoyl-ACP + NADP+  (cytosol)
   Genes: Paraburkholderia_fungorum_MAG_06__testmultiplegenomes.RAST.CDS.2056

6. 13-methyl-3-oxo-tetra-decanoyl-ACPNADP+ oxidoreductase (3OAR13M14)
   13-methyl-3-oxo-tetra-decanoyl-ACP + H+ + NADPH <-> 13-methyl-3-hydroxy-tetra-decanoyl-ACP + NADP+  (cytosol)
   Genes: Paraburkholderia_fungorum_MAG_06__testmultiplegenomes.RAST.CDS.2056

7. 14-methyl-3-oxo-pentadecanoyl-ACPNADP+ oxidoreductase (3OAR14M15)
   14-methyl-3-oxo-pentadecanoyl-ACP + H+ + NADPH <-> 14-methyl-3-hydroxy-pentadecanoyl-ACP + NADP+  (cytosol)
   Genes: Paraburkholderia_fungorum_MAG_06__testmultiplegenomes.RAST.CDS.2056

8. 14-methyl-3-oxo-hexa-decanoyl-ACPNADP+ oxidoreductase (3OAR14M16)
   14-methyl-3-oxo-hexa-decanoyl-ACP + H+ + NADPH <-> 14-methyl-3-hydroxy-hexa-decanoyl-ACP + NADP+  (cytosol)
   Genes: Paraburkholderia_fungorum_MAG_06__testmultiplegenomes.RAST.CDS.2056

9. 15-methyl-3-oxo-hexa-decanoyl-ACPNADP+ oxidoreductase (3OAR15M16)
   15-methyl-3-oxo-hexa-decanoyl-ACP + H+ + NADPH <-> 15-methyl-3-hydroxy-hexa-decanoyl-ACP + NADP+  (cytosol)
   Genes: Paraburkholderia_fungorum_MAG_06__testmultiplegenomes.RAST.CDS.2056

10. 4-methyl-3-oxo-pentanoyl-ACPNADP+ oxidoreductase (3OAR4M5)
   4-methyl-3-oxo-pentanoyl-ACP + H+ + NADPH <-> 4-methyl-3-hydroxy-pentanoyl-ACP + NADP+  (cytosol)
   Genes: Paraburkholderia_fungorum_MAG_06__testmultiplegenomes.RAST.CDS.2056

11. 4-methyl-3-oxo-hexanoyl-ACPNADP+ oxidoreductase (3OAR4M6)
   4-methyl-3-oxo-hexanoyl-ACP + H+ + NADPH <-> 4-methyl-3-hydroxy-hexanoyl-ACP + NADP+  (cytosol)
   Genes: Paraburkholderia_fungorum_MAG_06__testmultiplegenomes.RAST.CDS.2056

12. 5-methyl-3-oxo-hexanoyl-ACPNADP+ oxidoreductase (3OAR5M6)
   5-methyl-3-oxo-hexanoyl-ACP + H+ + NADPH <-> 5-methyl-3-hydroxy-hexanoyl-ACP + NADP+  (cytosol)
   Genes: Paraburkholderia_fungorum_MAG_06__testmultiplegenomes.RAST.CDS.2056

13. 6-methyl-3-oxo-heptanoyl-ACPNADP+ oxidoreductase (3OAR6M7)
   6-methyl-3-oxo-heptanoyl-ACP + H+ + NADPH <-> 6-methyl-3-hydroxy-heptanoyl-ACP + NADP+  (cytosol)
   Genes: Paraburkholderia_fungorum_MAG_06__testmultiplegenomes.RAST.CDS.2056

14. 6-methyl-3-oxo-octanoyl-ACPNADP+ oxidoreductase (3OAR6M8)
   6-methyl-3-oxo-octanoyl-ACP + H+ + NADPH <-> 6-methyl-3-hydroxy-octanoyl-ACP + NADP+  (cytosol)
   Genes: Paraburkholderia_fungorum_MAG_06__testmultiplegenomes.RAST.CDS.2056

15. 7-methyl-3-oxo-octanoyl-ACPNADP+ oxidoreductase (3OAR7M8)
   7-methyl-3-oxo-octanoyl-ACP + H+ + NADPH <-> 7-methyl-3-hydroxy-octanoyl-ACP + NADP+  (cytosol)
   Genes: Paraburkholderia_fungorum_MAG_06__testmultiplegenomes.RAST.CDS.2056

16. 8-methyl-3-oxo-decanoyl-ACPNADP+ oxidoreductase (3OAR8M10)
   8-methyl-3-oxo-decanoyl-ACP + H+ + NADPH <-> 8-methyl-3-hydroxy-decanoyl-ACP + NADP+  (cytosol)
   Genes: Paraburkholderia_fungorum_MAG_06__testmultiplegenomes.RAST.CDS.2056

17. 8-methyl-3-oxo-nonanoyl-ACPNADP+ oxidoreductase (3OAR8M9)
   8-methyl-3-oxo-nonanoyl-ACP + H+ + NADPH <-> 8-methyl-3-hydroxy-nonanoyl-ACP + NADP+  (cytosol)
   Genes: Paraburkholderia_fungorum_MAG_06__testmultiplegenomes.RAST.CDS.2056

18. 9-methyl-3-oxo-decanoyl-ACPNADP+ oxidoreductase (3OAR9M10)
   9-methyl-3-oxo-decanoyl-ACP + H+ + NADPH <-> 9-methyl-3-hydroxy-decanoyl-ACP + NADP+  (cytosol)
   Genes: Paraburkholderia_fungorum_MAG_06__testmultiplegenomes.RAST.CDS.2056

19. 3-oxoacyl-[acyl-carrier-protein] synthase (n-C10:0) (3OAS100), EC 2.3.1.86
   H+ + Malonyl-[acyl-carrier protein] + Octanoyl-ACP (n-C8:0ACP) -> 3-Oxodecanoyl-[acyl-carrier protein] + acyl carrier protein + CO2  (cytosol)
   Genes: Paraburkholderia_fungorum_MAG_06__testmultiplegenomes.RAST.CDS.2317 or Paraburkholderia_fungorum_MAG_06__testmultiplegenomes.RAST.CDS.1607 or Paraburkholderia_fungorum_MAG_06__testmultiplegenomes.RAST.CDS.2313 or Paraburkholderia_fungorum_MAG_06__testmultiplegenomes.RAST.CDS.2302

20. 3-oxoacyl-[acyl-carrier-protein] reductase (n-C10:0) (3OAR100), EC 1.1.1.100, 2.3.1.-, 2.3.1.85
   3-Oxodecanoyl-[acyl-carrier protein] + H+ + NADPH <-> (R)-3-Hydroxydecanoyl-[acyl-carrier protein] + NADP+  (cytosol)
   Genes: Paraburkholderia_fungorum_MAG_06__testmultiplegenomes.RAST.CDS.2315 or Paraburkholderia_fungorum_MAG_06__testmultiplegenomes.RAST.CDS.1610 or Paraburkholderia_fungorum_MAG_06__testmultiplegenomes.RAST.CDS.2056

21. acyl-[acyl-carrier-protein] synthetase  (n-C14:1) (AACPS2), EC 6.2.1.20
   acyl carrier protein + ATP + tetradecenoate (n-C14:1) -> AMP + Diphosphate + cis-tetradec-7-enoyl-[acyl-carrier protein] (n-C14:1)  (cytosol)
   Genes: Paraburkholderia_fungorum_MAG_06__testmultiplegenomes.RAST.CDS.1609 or Paraburkholderia_fungorum_MAG_06__testmultiplegenomes.RAST.CDS.2304 or Paraburkholderia_fungorum_MAG_06__testmultiplegenomes.RAST.CDS.2305

22. acyl-[acyl-carrier-protein] synthetase  (n-C16:1) (AACPS4)
   acyl carrier protein + ATP + Hexadecenoate (n-C16:1) -> AMP + cis-hexadec-9-enoyl-[acyl-carrier protein] (n-C16:1) + Diphosphate  (cytosol)
   Genes: Paraburkholderia_fungorum_MAG_06__testmultiplegenomes.RAST.CDS.2305 or Paraburkholderia_fungorum_MAG_06__testmultiplegenomes.RAST.CDS.2304 or Paraburkholderia_fungorum_MAG_06__testmultiplegenomes.RAST.CDS.1609

23. acyl-[acyl-carrier-protein] synthetase  (n-C12:0) (AACPS7), EC 6.2.1.
   acyl carrier protein + ATP + laurate -> AMP + Dodecanoyl-ACP (n-C12:0ACP) + Diphosphate  (cytosol)
   Genes: Paraburkholderia_fungorum_MAG_06__testmultiplegenomes.RAST.CDS.2304 or Paraburkholderia_fungorum_MAG_06__testmultiplegenomes.RAST.CDS.1609 or Paraburkholderia_fungorum_MAG_06__testmultiplegenomes.RAST.CDS.2305

24. 3-oxoacyl-[acyl-carrier-protein] synthase (n-C14:0) (3OAS140), EC 2.3.1.86
   Dodecanoyl-ACP (n-C12:0ACP) + H+ + Malonyl-[acyl-carrier protein] -> 3-Oxotetradecanoyl-[acyl-carrier protein] + acyl carrier protein + CO2  (cytosol)
   Genes: Paraburkholderia_fungorum_MAG_06__testmultiplegenomes.RAST.CDS.2317 or Paraburkholderia_fungorum_MAG_06__testmultiplegenomes.RAST.CDS.1607 or Paraburkholderia_fungorum_MAG_06__testmultiplegenomes.RAST.CDS.2313 or Paraburkholderia_fungorum_MAG_06__testmultiplegenomes.RAST.CDS.2302

25. 3-oxoacyl-[acyl-carrier-protein] reductase (n-C14:0) (3OAR140), EC 1.1.1.100, 2.3.1.-, 2.3.1.85
   3-Oxotetradecanoyl-[acyl-carrier protein] + H+ + NADPH <-> (R)-3-Hydroxytetradecanoyl-[acyl-carrier protein] + NADP+  (cytosol)
   Genes: Paraburkholderia_fungorum_MAG_06__testmultiplegenomes.RAST.CDS.1610 or Paraburkholderia_fungorum_MAG_06__testmultiplegenomes.RAST.CDS.2056

26. acyl-[acyl-carrier-protein] synthetase  (n-C10:0) (AACPS8), EC 6.2.1.20
   acyl carrier protein + ATP + Decanoate (n-C10:0) -> AMP + Decanoyl-ACP (n-C10:0ACP) + Diphosphate  (cytosol)
   Genes: Paraburkholderia_fungorum_MAG_06__testmultiplegenomes.RAST.CDS.1609 or Paraburkholderia_fungorum_MAG_06__testmultiplegenomes.RAST.CDS.2304 or Paraburkholderia_fungorum_MAG_06__testmultiplegenomes.RAST.CDS.2305

27. 3-oxoacyl-[acyl-carrier-protein] synthase (n-C12:0) (3OAS120), EC 2.3.1.86
   Decanoyl-ACP (n-C10:0ACP) + H+ + Malonyl-[acyl-carrier protein] -> 3-Oxododecanoyl-[acyl-carrier protein] + acyl carrier protein + CO2  (cytosol)
   Genes: Paraburkholderia_fungorum_MAG_06__testmultiplegenomes.RAST.CDS.2317 or Paraburkholderia_fungorum_MAG_06__testmultiplegenomes.RAST.CDS.1607 or Paraburkholderia_fungorum_MAG_06__testmultiplegenomes.RAST.CDS.2313 or Paraburkholderia_fungorum_MAG_06__testmultiplegenomes.RAST.CDS.2302

28. 3-oxoacyl-[acyl-carrier-protein] reductase (n-C12:0) (3OAR120), EC 1.1.1.100, 2.3.1.-, 2.3.1.85
   3-Oxododecanoyl-[acyl-carrier protein] + H+ + NADPH <-> (R)-3-Hydroxydodecanoyl-[acyl-carrier protein] + NADP+  (cytosol)
   Genes: Paraburkholderia_fungorum_MAG_06__testmultiplegenomes.RAST.CDS.1610 or Paraburkholderia_fungorum_MAG_06__testmultiplegenomes.RAST.CDS.2056

29. [Acyl-carrier-protein] acetyltransferase (ACPACT)
   CoA + Dodecanoyl-ACP (n-C12:0ACP) <-> acyl carrier protein + Dodecanoyl-CoA (n-C12:0CoA)  (cytosol)

30. acyl-CoA dehydrogenase (dodecanoyl-CoA) (ACOAD5f), EC 1.3.3.6, 1.3.8.7, 1.3.8.8
   Dodecanoyl-CoA (n-C12:0CoA) + FAD <-> trans-Dodec-2-enoyl-CoA + FADH2  (cytosol)
   Genes: Paraburkholderia_fungorum_MAG_06__testmultiplegenomes.RAST.CDS.953 or (Paraburkholderia_fungorum_MAG_06__testmultiplegenomes.RAST.CDS.2064 or Paraburkholderia_fungorum_MAG_06__testmultiplegenomes.RAST.CDS.2094 or Paraburkholderia_fungorum_MAG_06__testmultiplegenomes.RAST.CDS.415)

31. 3-hydroxyacyl-CoA dehydratase (3-hydroxydodecanoyl-CoA) (ECOAH5), EC 4.2.1.17, 4.2.1.74
   (S)-3-Hydroxydodecanoyl-CoA <-> trans-Dodec-2-enoyl-CoA + H2O  (cytosol)
   Genes: Paraburkholderia_fungorum_MAG_06__testmultiplegenomes.RAST.CDS.2373 or Paraburkholderia_fungorum_MAG_06__testmultiplegenomes.RAST.CDS.929 or Paraburkholderia_fungorum_MAG_06__testmultiplegenomes.RAST.CDS.2391 or Paraburkholderia_fungorum_MAG_06__testmultiplegenomes.RAST.CDS.1083 or Paraburkholderia_fungorum_MAG_06__testmultiplegenomes.RAST.CDS.2063 or Paraburkholderia_fungorum_MAG_06__testmultiplegenomes.RAST.CDS.771

32. 3-oxoacyl-[acyl-carrier-protein] synthase (n-C16:0) (3OAS160), EC 2.3.1.86
   H+ + Malonyl-[acyl-carrier protein] + Myristoyl-ACP (n-C14:0ACP) -> 3-Oxohexadecanoyl-[acyl-carrier protein] + acyl carrier protein + CO2  (cytosol)
   Genes: Paraburkholderia_fungorum_MAG_06__testmultiplegenomes.RAST.CDS.2317 or Paraburkholderia_fungorum_MAG_06__testmultiplegenomes.RAST.CDS.2316 or Paraburkholderia_fungorum_MAG_06__testmultiplegenomes.RAST.CDS.1607 or Paraburkholderia_fungorum_MAG_06__testmultiplegenomes.RAST.CDS.2313 or Paraburkholderia_fungorum_MAG_06__testmultiplegenomes.RAST.CDS.2302

33. 3-oxoacyl-[acyl-carrier-protein] reductase (n-C16:0) (3OAR160), EC 1.1.1.100, 2.3.1.-, 2.3.1.85
   3-Oxohexadecanoyl-[acyl-carrier protein] + H+ + NADPH <-> R-3-hydroxypalmitoyl-[acyl-carrier protein] + NADP+  (cytosol)
   Genes: Paraburkholderia_fungorum_MAG_06__testmultiplegenomes.RAST.CDS.2315 or Paraburkholderia_fungorum_MAG_06__testmultiplegenomes.RAST.CDS.1610 or Paraburkholderia_fungorum_MAG_06__testmultiplegenomes.RAST.CDS.2056

34. 3-oxoacyl-[acyl-carrier-protein] synthase (n-C18:0) (3OAS180), EC 2.3.1.41
   H+ + Malonyl-[acyl-carrier protein] + Palmitoyl-ACP (n-C16:0ACP) -> 3-Oxooctadecanoyl-[acyl-carrier protein] + acyl carrier protein + CO2  (cytosol)
   Genes: Paraburkholderia_fungorum_MAG_06__testmultiplegenomes.RAST.CDS.2317 or Paraburkholderia_fungorum_MAG_06__testmultiplegenomes.RAST.CDS.1607 or Paraburkholderia_fungorum_MAG_06__testmultiplegenomes.RAST.CDS.2313 or Paraburkholderia_fungorum_MAG_06__testmultiplegenomes.RAST.CDS.2302

35. 3-oxoacyl-[acyl-carrier-protein] reductase (n-C18:0) (3OAR180), EC 1.1.1.100
   3-Oxooctadecanoyl-[acyl-carrier protein] + H+ + NADPH <-> (R)-3-Hydroxyoctadecanoyl-[acyl-carrier protein] + NADP+  (cytosol)
   Genes: Paraburkholderia_fungorum_MAG_06__testmultiplegenomes.RAST.CDS.2056 or Paraburkholderia_fungorum_MAG_06__testmultiplegenomes.RAST.CDS.1610

36. 3-oxoacyl-[acyl-carrier-protein] synthase (n-C6:0) (3OAS60), EC 2.3.1.86
   Butyryl-ACP (n-C4:0ACP) + H+ + Malonyl-[acyl-carrier protein] -> 3-Oxohexanoyl-[acyl-carrier protein] + acyl carrier protein + CO2  (cytosol)
   Genes: Paraburkholderia_fungorum_MAG_06__testmultiplegenomes.RAST.CDS.2317 or Paraburkholderia_fungorum_MAG_06__testmultiplegenomes.RAST.CDS.2316 or Paraburkholderia_fungorum_MAG_06__testmultiplegenomes.RAST.CDS.1607 or Paraburkholderia_fungorum_MAG_06__testmultiplegenomes.RAST.CDS.2313 or Paraburkholderia_fungorum_MAG_06__testmultiplegenomes.RAST.CDS.2302

37. 3-oxoacyl-[acyl-carrier-protein] reductase (n-C6:0) (3OAR60), EC 1.1.1.100, 2.3.1.-, 2.3.1.85
   3-Oxohexanoyl-[acyl-carrier protein] + H+ + NADPH <-> (R)-3-Hydroxyhexanoyl-[acyl-carrier protein] + NADP+  (cytosol)
   Genes: Paraburkholderia_fungorum_MAG_06__testmultiplegenomes.RAST.CDS.2315 or Paraburkholderia_fungorum_MAG_06__testmultiplegenomes.RAST.CDS.1610 or Paraburkholderia_fungorum_MAG_06__testmultiplegenomes.RAST.CDS.2056

38. 3-oxoacyl-[acyl-carrier-protein] synthase (n-C8:0) (3OAS80), EC 2.3.1.86
   H+ + Hexanoyl-ACP (n-C6:0ACP) + Malonyl-[acyl-carrier protein] -> 3-Oxooctanoyl-[acyl-carrier protein] + acyl carrier protein + CO2  (cytosol)
   Genes: Paraburkholderia_fungorum_MAG_06__testmultiplegenomes.RAST.CDS.2317 or Paraburkholderia_fungorum_MAG_06__testmultiplegenomes.RAST.CDS.2316 or Paraburkholderia_fungorum_MAG_06__testmultiplegenomes.RAST.CDS.1607 or Paraburkholderia_fungorum_MAG_06__testmultiplegenomes.RAST.CDS.2313 or Paraburkholderia_fungorum_MAG_06__testmultiplegenomes.RAST.CDS.2302

39. 3-oxoacyl-[acyl-carrier-protein] reductase (n-C8:0) (3OAR80), EC 1.1.1.100, 2.3.1.-, 2.3.1.85
   3-Oxooctanoyl-[acyl-carrier protein] + H+ + NADPH <-> (R)-3-Hydroxyoctanoyl-[acyl-carrier protein] + NADP+  (cytosol)
   Genes: Paraburkholderia_fungorum_MAG_06__testmultiplegenomes.RAST.CDS.2315 or Paraburkholderia_fungorum_MAG_06__testmultiplegenomes.RAST.CDS.1610 or Paraburkholderia_fungorum_MAG_06__testmultiplegenomes.RAST.CDS.2056

40. acyl-CoA dehydrogenase (hexanoyl-CoA) (ACOAD2f), EC 1.3.99.3
   FAD + Hexanoyl-CoA (n-C6:0CoA) <-> FADH2 + trans-Hex-2-enoyl-CoA  (cytosol)
   Genes: Paraburkholderia_fungorum_MAG_06__testmultiplegenomes.RAST.CDS.953 or (Paraburkholderia_fungorum_MAG_06__testmultiplegenomes.RAST.CDS.2064 or Paraburkholderia_fungorum_MAG_06__testmultiplegenomes.RAST.CDS.2094 or Paraburkholderia_fungorum_MAG_06__testmultiplegenomes.RAST.CDS.415)

41. 3-hydroxyacyl-CoA dehydratase (3-hydroxyhexanoyl-CoA) (ECOAH2), EC 4.2.1.17, 4.2.1.74
   (S)-3-Hydroxyhexanoyl-CoA <-> H2O + trans-Hex-2-enoyl-CoA  (cytosol)
   Genes: Paraburkholderia_fungorum_MAG_06__testmultiplegenomes.RAST.CDS.2063 or Paraburkholderia_fungorum_MAG_06__testmultiplegenomes.RAST.CDS.1083 or Paraburkholderia_fungorum_MAG_06__testmultiplegenomes.RAST.CDS.771 or Paraburkholderia_fungorum_MAG_06__testmultiplegenomes.RAST.CDS.2391 or Paraburkholderia_fungorum_MAG_06__testmultiplegenomes.RAST.CDS.2373 or Paraburkholderia_fungorum_MAG_06__testmultiplegenomes.RAST.CDS.929

42. acyl-CoA dehydrogenase (octanoyl-CoA) (ACOAD3f), EC 1.3.3.6, 1.3.8.7, 1.3.8.8
   FAD + Octanoyl-CoA (n-C8:0CoA) <-> FADH2 + trans-Oct-2-enoyl-CoA  (cytosol)
   Genes: Paraburkholderia_fungorum_MAG_06__testmultiplegenomes.RAST.CDS.953 or (Paraburkholderia_fungorum_MAG_06__testmultiplegenomes.RAST.CDS.415 or Paraburkholderia_fungorum_MAG_06__testmultiplegenomes.RAST.CDS.2064 or Paraburkholderia_fungorum_MAG_06__testmultiplegenomes.RAST.CDS.2094)

43. 3-hydroxyacyl-CoA dehydratase (3-hydroxyoctanoyl-CoA) (ECOAH3), EC 4.2.1.17, 4.2.1.74
   (S)-3-Hydroxyoctanoyl-CoA <-> H2O + trans-Oct-2-enoyl-CoA  (cytosol)
   Genes: Paraburkholderia_fungorum_MAG_06__testmultiplegenomes.RAST.CDS.2391 or Paraburkholderia_fungorum_MAG_06__testmultiplegenomes.RAST.CDS.2063 or Paraburkholderia_fungorum_MAG_06__testmultiplegenomes.RAST.CDS.1083 or Paraburkholderia_fungorum_MAG_06__testmultiplegenomes.RAST.CDS.771 or Paraburkholderia_fungorum_MAG_06__testmultiplegenomes.RAST.CDS.929 or Paraburkholderia_fungorum_MAG_06__testmultiplegenomes.RAST.CDS.2373

44. acyl-CoA dehydrogenase (decanoyl-CoA) (ACOAD4f), EC 1.3.99.3
   Decanoyl-CoA (n-C10:0CoA) + FAD <-> trans-Dec-2-enoyl-CoA + FADH2  (cytosol)
   Genes: Paraburkholderia_fungorum_MAG_06__testmultiplegenomes.RAST.CDS.953 or (Paraburkholderia_fungorum_MAG_06__testmultiplegenomes.RAST.CDS.2064 or Paraburkholderia_fungorum_MAG_06__testmultiplegenomes.RAST.CDS.2094 or Paraburkholderia_fungorum_MAG_06__testmultiplegenomes.RAST.CDS.415)

45. 3-hydroxyacyl-CoA dehydratase (3-hydroxydecanoyl-CoA) (ECOAH4), EC 4.2.1.17, 4.2.1.74
   (S)-3-Hydroxydecanoyl-CoA <-> trans-Dec-2-enoyl-CoA + H2O  (cytosol)
   Genes: Paraburkholderia_fungorum_MAG_06__testmultiplegenomes.RAST.CDS.2373 or Paraburkholderia_fungorum_MAG_06__testmultiplegenomes.RAST.CDS.929 or Paraburkholderia_fungorum_MAG_06__testmultiplegenomes.RAST.CDS.2391 or Paraburkholderia_fungorum_MAG_06__testmultiplegenomes.RAST.CDS.771 or Paraburkholderia_fungorum_MAG_06__testmultiplegenomes.RAST.CDS.2063 or Paraburkholderia_fungorum_MAG_06__testmultiplegenomes.RAST.CDS.1083

46. 3-hydroxyacyl-CoA dehydratase (3-hydroxyisobutyryl-CoA) (ECOAH12), EC 4.2.1.17
   2-Methylprop-2-enoyl-CoA + H2O -> (S)-3-Hydroxyisobutyryl-CoA  (cytosol)
   Genes: Paraburkholderia_fungorum_MAG_06__testmultiplegenomes.RAST.CDS.2373 or Paraburkholderia_fungorum_MAG_06__testmultiplegenomes.RAST.CDS.929 or Paraburkholderia_fungorum_MAG_06__testmultiplegenomes.RAST.CDS.2063 or Paraburkholderia_fungorum_MAG_06__testmultiplegenomes.RAST.CDS.771 or Paraburkholderia_fungorum_MAG_06__testmultiplegenomes.RAST.CDS.1083 or Paraburkholderia_fungorum_MAG_06__testmultiplegenomes.RAST.CDS.2391

47. 2-Methylprop-2-enoyl-CoA (2-Methylbut-2-enoyl-CoA) (ECOAH9)
   2-methylcrotonoyl-CoA(4-) + H2O <-> (2S,3S)-3-hydroxy-2-methylbutanoyl-CoA(4-)  (cytosol)
   Genes: Paraburkholderia_fungorum_MAG_06__testmultiplegenomes.RAST.CDS.2391 or Paraburkholderia_fungorum_MAG_06__testmultiplegenomes.RAST.CDS.2063 or Paraburkholderia_fungorum_MAG_06__testmultiplegenomes.RAST.CDS.1083 or Paraburkholderia_fungorum_MAG_06__testmultiplegenomes.RAST.CDS.771 or Paraburkholderia_fungorum_MAG_06__testmultiplegenomes.RAST.CDS.2373 or Paraburkholderia_fungorum_MAG_06__testmultiplegenomes.RAST.CDS.929

48. 3-hydroxyacyl-CoA dehydrogenase (2-Methylacetoacetyl-CoA) (HACD9), EC 1.1.1.178, 1.1.1.35
   (2S,3S)-3-hydroxy-2-methylbutanoyl-CoA(4-) + NAD+ <-> 2-methylacetoacetyl-CoA(4-) + H+ + NADH  (cytosol)
   Genes: Paraburkholderia_fungorum_MAG_06__testmultiplegenomes.RAST.CDS.2447

49. Fatty-Acid- Coenzyme A Ligase (Tetradecanoate) (FACOAL140i)
   ATP + CoA + tetradecanoate (n-C14:0) -> AMP + Diphosphate + Tetradecanoyl-CoA (n-C14:0CoA)  (cytosol)
   Genes: Paraburkholderia_fungorum_MAG_06__testmultiplegenomes.RAST.CDS.1712 or Paraburkholderia_fungorum_MAG_06__testmultiplegenomes.RAST.CDS.309 or Paraburkholderia_fungorum_MAG_06__testmultiplegenomes.RAST.CDS.1267 or Paraburkholderia_fungorum_MAG_06__testmultiplegenomes.RAST.CDS.621 or Paraburkholderia_fungorum_MAG_06__testmultiplegenomes.RAST.CDS.1058

50. acyl-CoA dehydrogenase (tetradecanoyl-CoA) (ACOAD6f), EC 1.3.3.6, 1.3.8.7, 1.3.8.8
   FAD + Tetradecanoyl-CoA (n-C14:0CoA) <-> FADH2 + trans-Tetradec-2-enoyl-CoA  (cytosol)
   Genes: Paraburkholderia_fungorum_MAG_06__testmultiplegenomes.RAST.CDS.415 or Paraburkholderia_fungorum_MAG_06__testmultiplegenomes.RAST.CDS.2094 or Paraburkholderia_fungorum_MAG_06__testmultiplegenomes.RAST.CDS.2064

51. 3-hydroxyacyl-CoA dehydratase (3-hydroxytetradecanoyl-CoA) (ECOAH6), EC 4.2.1.17, 4.2.1.74
   (S)-3-Hydroxytetradecanoyl-CoA <-> H2O + trans-Tetradec-2-enoyl-CoA  (cytosol)
   Genes: Paraburkholderia_fungorum_MAG_06__testmultiplegenomes.RAST.CDS.2373 or Paraburkholderia_fungorum_MAG_06__testmultiplegenomes.RAST.CDS.929 or Paraburkholderia_fungorum_MAG_06__testmultiplegenomes.RAST.CDS.2391 or Paraburkholderia_fungorum_MAG_06__testmultiplegenomes.RAST.CDS.2063 or Paraburkholderia_fungorum_MAG_06__testmultiplegenomes.RAST.CDS.771 or Paraburkholderia_fungorum_MAG_06__testmultiplegenomes.RAST.CDS.1083

52. C160 Fatty Acid Activation (FACOAL160i)
   ATP + CoA + Hexadecanoate (n-C16:0) -> AMP + Palmitoyl-CoA (n-C16:0CoA) + Diphosphate  (cytosol)
   Genes: Paraburkholderia_fungorum_MAG_06__testmultiplegenomes.RAST.CDS.1058 or Paraburkholderia_fungorum_MAG_06__testmultiplegenomes.RAST.CDS.1267 or Paraburkholderia_fungorum_MAG_06__testmultiplegenomes.RAST.CDS.621 or Paraburkholderia_fungorum_MAG_06__testmultiplegenomes.RAST.CDS.1712 or Paraburkholderia_fungorum_MAG_06__testmultiplegenomes.RAST.CDS.309

53. acyl-CoA dehydrogenase (hexadecanoyl-CoA) (ACOAD7f), EC 1.3.3.6, 1.3.8.7, 1.3.8.8
   FAD + Palmitoyl-CoA (n-C16:0CoA) <-> FADH2 + trans-Hexadec-2-enoyl-CoA  (cytosol)
   Genes: Paraburkholderia_fungorum_MAG_06__testmultiplegenomes.RAST.CDS.953 or (Paraburkholderia_fungorum_MAG_06__testmultiplegenomes.RAST.CDS.415 or Paraburkholderia_fungorum_MAG_06__testmultiplegenomes.RAST.CDS.2064 or Paraburkholderia_fungorum_MAG_06__testmultiplegenomes.RAST.CDS.2094)

54. 3-hydroxyacyl-CoA dehydratase (3-hydroxyhexadecanoyl-CoA) (ECOAH7), EC 4.2.1.17, 4.2.1.74
   (S)-3-Hydroxyhexadecanoyl-CoA <-> H2O + trans-Hexadec-2-enoyl-CoA  (cytosol)
   Genes: Paraburkholderia_fungorum_MAG_06__testmultiplegenomes.RAST.CDS.2373 or Paraburkholderia_fungorum_MAG_06__testmultiplegenomes.RAST.CDS.929 or Paraburkholderia_fungorum_MAG_06__testmultiplegenomes.RAST.CDS.1083 or Paraburkholderia_fungorum_MAG_06__testmultiplegenomes.RAST.CDS.2063 or Paraburkholderia_fungorum_MAG_06__testmultiplegenomes.RAST.CDS.771 or Paraburkholderia_fungorum_MAG_06__testmultiplegenomes.RAST.CDS.2391

55. Fatty-Acid- Coenzyme A Ligase (Hexadecenoate) (FACOAL161)
   ATP + CoA + Hexadecenoate (n-C16:1) <-> AMP + Hexadecenoyl-CoA (n-C16:1CoA) + Diphosphate  (cytosol)
   Genes: Paraburkholderia_fungorum_MAG_06__testmultiplegenomes.RAST.CDS.1058 or Paraburkholderia_fungorum_MAG_06__testmultiplegenomes.RAST.CDS.1267 or Paraburkholderia_fungorum_MAG_06__testmultiplegenomes.RAST.CDS.621 or Paraburkholderia_fungorum_MAG_06__testmultiplegenomes.RAST.CDS.1712 or Paraburkholderia_fungorum_MAG_06__testmultiplegenomes.RAST.CDS.309

56. C180 Fatty Acid Activation (FACOAL180i)
   ATP + CoA + octadecanoate (n-C18:0) -> AMP + Diphosphate + Stearoyl-CoA (n-C18:0CoA)  (cytosol)
   Genes: Paraburkholderia_fungorum_MAG_06__testmultiplegenomes.RAST.CDS.1058 or Paraburkholderia_fungorum_MAG_06__testmultiplegenomes.RAST.CDS.1267 or Paraburkholderia_fungorum_MAG_06__testmultiplegenomes.RAST.CDS.621 or Paraburkholderia_fungorum_MAG_06__testmultiplegenomes.RAST.CDS.1712 or Paraburkholderia_fungorum_MAG_06__testmultiplegenomes.RAST.CDS.309

57. C181 Fatty Acid Activation (FACOAL181i)
   ATP + CoA + octadecenoate (n-C18:1) -> AMP + Octadecenoyl-CoA (n-C18:1CoA) + Diphosphate  (cytosol)
   Genes: Paraburkholderia_fungorum_MAG_06__testmultiplegenomes.RAST.CDS.1267 or Paraburkholderia_fungorum_MAG_06__testmultiplegenomes.RAST.CDS.621 or Paraburkholderia_fungorum_MAG_06__testmultiplegenomes.RAST.CDS.1058 or Paraburkholderia_fungorum_MAG_06__testmultiplegenomes.RAST.CDS.309 or Paraburkholderia_fungorum_MAG_06__testmultiplegenomes.RAST.CDS.1712

58. fatty-acid--CoA ligase (ANTEISO15) (FACOALAI15)
   ATP + CoA + Fatty acid (Anteiso-C15:0) <-> fa4coa,Anteiso-C15:0 CoA Anteisopentadecanoyl-CoA + AMP + Diphosphate  (cytosol)
   Genes: Paraburkholderia_fungorum_MAG_06__testmultiplegenomes.RAST.CDS.309 or Paraburkholderia_fungorum_MAG_06__testmultiplegenomes.RAST.CDS.1712 or Paraburkholderia_fungorum_MAG_06__testmultiplegenomes.RAST.CDS.621 or Paraburkholderia_fungorum_MAG_06__testmultiplegenomes.RAST.CDS.1267 or Paraburkholderia_fungorum_MAG_06__testmultiplegenomes.RAST.CDS.1058

59. fatty-acid--CoA ligase (ANTEISO17) (FACOALAI17)
   ATP + CoA + Fatty acid (Anteiso-C17:0) <-> fa12coa,Anteiso-C17:0 CoA Anteisoheptadecanoyl-CoA + AMP + Diphosphate  (cytosol)
   Genes: Paraburkholderia_fungorum_MAG_06__testmultiplegenomes.RAST.CDS.1267 or Paraburkholderia_fungorum_MAG_06__testmultiplegenomes.RAST.CDS.1058 or Paraburkholderia_fungorum_MAG_06__testmultiplegenomes.RAST.CDS.621 or Paraburkholderia_fungorum_MAG_06__testmultiplegenomes.RAST.CDS.309 or Paraburkholderia_fungorum_MAG_06__testmultiplegenomes.RAST.CDS.1712

60. fatty-acid--CoA ligase (ISO14) (FACOALI14)
   ATP + CoA + Fatty acid (Iso-C14:0) <-> AMP + fa1coa,Iso-C14:0 CoA Isotetradecanoyl-CoA + Diphosphate  (cytosol)
   Genes: Paraburkholderia_fungorum_MAG_06__testmultiplegenomes.RAST.CDS.1267 or Paraburkholderia_fungorum_MAG_06__testmultiplegenomes.RAST.CDS.1058 or Paraburkholderia_fungorum_MAG_06__testmultiplegenomes.RAST.CDS.621 or Paraburkholderia_fungorum_MAG_06__testmultiplegenomes.RAST.CDS.309 or Paraburkholderia_fungorum_MAG_06__testmultiplegenomes.RAST.CDS.1712

61. fatty-acid--CoA ligase (ISO15) (FACOALI15)
   ATP + CoA + Fatty acid (Iso-C15:0) <-> AMP + fa3coa,Iso-C15:0 CoA Isopentadecanoyl-CoA + Diphosphate  (cytosol)
   Genes: Paraburkholderia_fungorum_MAG_06__testmultiplegenomes.RAST.CDS.1058 or Paraburkholderia_fungorum_MAG_06__testmultiplegenomes.RAST.CDS.1267 or Paraburkholderia_fungorum_MAG_06__testmultiplegenomes.RAST.CDS.621 or Paraburkholderia_fungorum_MAG_06__testmultiplegenomes.RAST.CDS.1712 or Paraburkholderia_fungorum_MAG_06__testmultiplegenomes.RAST.CDS.309

62. fatty-acid--CoA ligase (ISO16) (FACOALI16)
   ATP + CoA + Fatty acid (iso-C16:0) <-> AMP + fa6coa,Iso-C16:0 CoA Isohexadecanoyl-CoA + Diphosphate  (cytosol)
   Genes: Paraburkholderia_fungorum_MAG_06__testmultiplegenomes.RAST.CDS.309 or Paraburkholderia_fungorum_MAG_06__testmultiplegenomes.RAST.CDS.1712 or Paraburkholderia_fungorum_MAG_06__testmultiplegenomes.RAST.CDS.1058 or Paraburkholderia_fungorum_MAG_06__testmultiplegenomes.RAST.CDS.1267 or Paraburkholderia_fungorum_MAG_06__testmultiplegenomes.RAST.CDS.621

63. fatty-acid--CoA ligase (ISO17) (FACOALI17)
   ATP + CoA + Fatty acid (Iso-C17:0) <-> AMP + fa11coa, Iso-C17:0 CoA Isoheptadecanoyl-CoA + Diphosphate  (cytosol)
   Genes: Paraburkholderia_fungorum_MAG_06__testmultiplegenomes.RAST.CDS.309 or Paraburkholderia_fungorum_MAG_06__testmultiplegenomes.RAST.CDS.1712 or Paraburkholderia_fungorum_MAG_06__testmultiplegenomes.RAST.CDS.1267 or Paraburkholderia_fungorum_MAG_06__testmultiplegenomes.RAST.CDS.621 or Paraburkholderia_fungorum_MAG_06__testmultiplegenomes.RAST.CDS.1058

64. 3-hydroxyacyl-CoA dehydrogenase (acetoacetyl-CoA) (HACD1), EC 1.1.1.35
   Acetoacetyl-CoA + H+ + NADH <-> (S)-3-hydroxybutanoyl-CoA(4-) + NAD+  (cytosol)
   Genes: Paraburkholderia_fungorum_MAG_06__testmultiplegenomes.RAST.CDS.2447 or (Paraburkholderia_fungorum_MAG_06__testmultiplegenomes.RAST.CDS.2373 or Paraburkholderia_fungorum_MAG_06__testmultiplegenomes.RAST.CDS.929 or Paraburkholderia_fungorum_MAG_06__testmultiplegenomes.RAST.CDS.2063 or Paraburkholderia_fungorum_MAG_06__testmultiplegenomes.RAST.CDS.1083 or Paraburkholderia_fungorum_MAG_06__testmultiplegenomes.RAST.CDS.771 or Paraburkholderia_fungorum_MAG_06__testmultiplegenomes.RAST.CDS.2391) or Paraburkholderia_fungorum_MAG_06__testmultiplegenomes.RAST.CDS.1085

65. 3-hydroxyacyl-CoA dehydratase (3-hydroxybutanoyl-CoA) (ECOAH1), EC 4.2.1.150, 4.2.1.17, 4.2.1.55
   (S)-3-hydroxybutanoyl-CoA(4-) <-> crotonoyl-CoA(4-) + H2O  (cytosol)
   Genes: Paraburkholderia_fungorum_MAG_06__testmultiplegenomes.RAST.CDS.929 or Paraburkholderia_fungorum_MAG_06__testmultiplegenomes.RAST.CDS.2373 or Paraburkholderia_fungorum_MAG_06__testmultiplegenomes.RAST.CDS.2391 or Paraburkholderia_fungorum_MAG_06__testmultiplegenomes.RAST.CDS.2063 or Paraburkholderia_fungorum_MAG_06__testmultiplegenomes.RAST.CDS.771 or Paraburkholderia_fungorum_MAG_06__testmultiplegenomes.RAST.CDS.1083

66. 3-hydroxyacyl-CoA dehydrogenase (3-oxohexanoyl-CoA) (HACD2), EC 1.1.1.211, 1.1.1.35
   3-Oxohexanoyl-CoA + H+ + NADH <-> (S)-3-Hydroxyhexanoyl-CoA + NAD+  (cytosol)
   Genes: Paraburkholderia_fungorum_MAG_06__testmultiplegenomes.RAST.CDS.2447 or Paraburkholderia_fungorum_MAG_06__testmultiplegenomes.RAST.CDS.1085

67. 3-hydroxyacyl-CoA dehydrogenase (3-oxooctanoyl-CoA) (HACD3), EC 1.1.1.211, 1.1.1.35
   3-Oxooctanoyl-CoA + H+ + NADH <-> (S)-3-Hydroxyoctanoyl-CoA + NAD+  (cytosol)
   Genes: Paraburkholderia_fungorum_MAG_06__testmultiplegenomes.RAST.CDS.1085

68. 3-hydroxyacyl-CoA dehydrogenase (3-oxodecanoyl-CoA) (HACD4), EC 1.1.1.211, 1.1.1.35
   3-Oxodecanoyl-CoA + H+ + NADH <-> (S)-3-Hydroxydecanoyl-CoA + NAD+  (cytosol)
   Genes: Paraburkholderia_fungorum_MAG_06__testmultiplegenomes.RAST.CDS.1085

69. 3-hydroxyacyl-CoA dehydrogenase (3-oxododecanoyl-CoA) (HACD5), EC 1.1.1.211, 1.1.1.35
   3-Oxododecanoyl-CoA + H+ + NADH <-> (S)-3-Hydroxydodecanoyl-CoA + NAD+  (cytosol)
   Genes: Paraburkholderia_fungorum_MAG_06__testmultiplegenomes.RAST.CDS.1085

70. 3-hydroxyacyl-CoA dehydrogenase (3-oxotetradecanoyl-CoA) (HACD6), EC 1.1.1.211, 1.1.1.35
   3-Oxotetradecanoyl-CoA + H+ + NADH <-> (S)-3-Hydroxytetradecanoyl-CoA + NAD+  (cytosol)
   Genes: Paraburkholderia_fungorum_MAG_06__testmultiplegenomes.RAST.CDS.1085

71. 3-hydroxyacyl-CoA dehydrogenase (3-oxohexadecanoyl-CoA) (HACD7), EC 1.1.1.211, 1.1.1.35
   3-oxopalmitoyl-CoA(4-) + H+ + NADH <-> (S)-3-Hydroxyhexadecanoyl-CoA + NAD+  (cytosol)
   Genes: Paraburkholderia_fungorum_MAG_06__testmultiplegenomes.RAST.CDS.1085

72. 3-hydroxyadipyl-CoA dehydrogenase (NADH) (HADPCOADH3), EC 1.1.1.157, 1.1.1.35
   (3S)-3-Hydroxyadipyl-CoA + NAD+ -> H+ + NADH + 3-Oxoadipyl-CoA  (cytosol)
   Genes: Paraburkholderia_fungorum_MAG_06__testmultiplegenomes.RAST.CDS.2447

73. beta-ketoacyl-ACP synthase (KAS14), EC 2.3.1.-, 2.3.1.179, 2.3.1.180
   Acetyl-ACP + H+ + Malonyl-[acyl-carrier protein] -> acyl carrier protein + Acetoacetyl-ACP + CO2  (cytosol)
   Genes: Paraburkholderia_fungorum_MAG_06__testmultiplegenomes.RAST.CDS.2317 or Paraburkholderia_fungorum_MAG_06__testmultiplegenomes.RAST.CDS.2316 or Paraburkholderia_fungorum_MAG_06__testmultiplegenomes.RAST.CDS.1607 or Paraburkholderia_fungorum_MAG_06__testmultiplegenomes.RAST.CDS.2313 or Paraburkholderia_fungorum_MAG_06__testmultiplegenomes.RAST.CDS.2302

74. 3-oxoacyl-[acyl-carrier-protein] reductase (n-C4:0) (3OAR40), EC 1.1.1.100
   Acetoacetyl-ACP + H+ + NADPH <-> (3R)-3-Hydroxyacyl-[acyl-carrier protein] + NADP+  (cytosol)
   Genes: Paraburkholderia_fungorum_MAG_06__testmultiplegenomes.RAST.CDS.2315 or Paraburkholderia_fungorum_MAG_06__testmultiplegenomes.RAST.CDS.1610 or Paraburkholderia_fungorum_MAG_06__testmultiplegenomes.RAST.CDS.2056